Organism: Ectopseudomonas oleovorans. Proteins placed by automatic annotation (unreviewed entries).

Sub-pathway: alpha-ribazole from 5,6-dimethylbenzimidazole
Step 1 of 2: nicotinate-nucleotide--dimethylbenzimidazole phosphoribosyltransferase (EC 2.4.2.21). Genes: cobT (DBO86_14650, A0A2W5IAS9)
  5,6-dimethylbenzimidazole + nicotinate beta-D-ribonucleotide = alpha-ribazole 5'-phosphate + nicotinate + H(+) [RHEA:11196]

Pathway: alpha-ribazole biosynthesis (nucleoside biosynthesis) in Ectopseudomonas oleovorans.
